A KEGG organism pathway
Organism: Photobacterium atrarenae (Prokaryotes > Bacteria > other Gammaproteobacteria > Photobacterium)
The steps and any description are KEGG's general ones. This genome's genes are matched to them by orthology.
Only part of this genome's gene assignments is listed here.

[Interactions and regulation (reference wiring, genes placed by orthology)]
- NNL38_13155 [ompU] activates beta-Lactam antibiotics.
- beta-Lactam antibiotics inhibits NNL38_01080 [mrcA], mrdA, ftsI and the complex of NNL38_00195 [acrB] group (NNL38_00195 [acrB], NNL38_03965 [acrB], NNL38_19590 [acrB], NNL38_24190 [acrB]) + NNL38_00200 [acrA] group (NNL38_00200 [acrA], NNL38_03960 [acrA], NNL38_19595 [acrA], NNL38_24195 [acrA]) + tolC/NNL38_22155 [tolC].
- beta-Lactam antibiotics indirectly activates NNL38_12275 [ampG] and oppB group (oppB, oppC, oppF, NNL38_06135 [oppA], NNL38_10815 [oppA], NNL38_18105 [oppA], NNL38_18115 [oppC], NNL38_10800 [oppD], NNL38_18120 [oppD], NNL38_12445 [oppF], NNL38_18125 [oppF]).
- oppB group indirectly activates nagZ.
- NNL38_12275 [ampG] indirectly activates nagZ.
- NNL38_00205 [acrR] represses expression of NNL38_00200 [acrA] group and NNL38_00195 [acrB] group.
- NNL38_17145 [ampC]/NNL38_18980 [ampC] inhibits beta-Lactam antibiotics.
- NNL38_09575 [bla2] inhibits beta-Lactam antibiotics.

[Genes]
- nagZ (NNL38_24210): (GenBank) beta-N-acetylhexosaminidase [K01207; EC 3.2.1.52]
- NNL38_17145: beta-lactamase family protein [K01467; EC 3.5.2.6]
- NNL38_18980: beta-lactamase [K01467; EC 3.5.2.6]
- NNL38_00200: efflux RND transporter periplasmic adaptor subunit [K03585]
- NNL38_03960: efflux RND transporter periplasmic adaptor subunit [K03585]
- NNL38_19595: efflux RND transporter periplasmic adaptor subunit [K03585]
- NNL38_24195: efflux RND transporter periplasmic adaptor subunit [K03585]
- ftsI (NNL38_01775): (GenBank) peptidoglycan glycosyltransferase FtsI [K03587; EC 3.4.16.4]
- NNL38_01080: PBP1A family penicillin-binding protein [K05366; EC 2.4.99.28, 3.4.16.4]
- mrdA (NNL38_03390): (GenBank) penicillin-binding protein 2 [K05515; EC 3.4.16.4]
- NNL38_12275: MFS transporter [K08218]
- NNL38_13155: porin [K08720]
- oppF (NNL38_10795): (GenBank) murein tripeptide\/oligopeptide ABC transporter ATP binding protein OppF [K10823]
- NNL38_12445: ABC transporter ATP-binding protein [K10823]
- NNL38_18125: ATP-binding cassette domain-containing protein [K10823]
- tolC (NNL38_13860): (GenBank) outer membrane channel protein TolC [K12340]
- NNL38_22155: TolC family protein [K12340]
- NNL38_06135: peptide ABC transporter substrate-binding protein [K15580]
- NNL38_10815: ABC transporter substrate-binding protein [K15580]
- NNL38_18105: peptide ABC transporter substrate-binding protein [K15580]
- oppB (NNL38_10810): (GenBank) oligopeptide ABC transporter permease OppB [K15581]
- oppB (NNL38_18110): (GenBank) oligopeptide ABC transporter permease OppB [K15581]
- oppC (NNL38_10805): (GenBank) oligopeptide ABC transporter permease OppC [K15582]
- NNL38_18115: ABC transporter permease subunit [K15582]
- NNL38_10800: ABC transporter ATP-binding protein [K15583]
- NNL38_18120: ATP-binding cassette domain-containing protein [K15583]
- NNL38_09575: MBL fold metallo-hydrolase [K17837; EC 3.5.2.6]
- NNL38_00205: TetR/AcrR family transcriptional regulator [K18136]
- NNL38_00195: multidrug efflux RND transporter permease subunit [K18138]
- NNL38_03965: multidrug efflux RND transporter permease subunit [K18138]
- NNL38_19590: efflux RND transporter permease subunit [K18138]
- NNL38_24190: efflux RND transporter permease subunit [K18138]

Name of this pathway: beta-Lactam resistance - Photobacterium atrarenae
KEGG pathway pate01501
Class: Human Diseases > Drug resistance: antimicrobial
